L-arginine biosynthesis in Thermasporomyces composti

Class: Amino-acid biosynthesis. Proteins placed by automatic annotation (unreviewed entries).

Sub-pathway: N(2)-acetyl-L-ornithine from L-glutamate
Step 1 of 4: amino-acid N-acetyltransferase (EC 2.3.1.1); glutamate N-acetyltransferase (EC 2.3.1.35). Genes: argJ (DFJ64_3469, A0A3D9VBC4)
  L-glutamate + acetyl-CoA = N-acetyl-L-glutamate + CoA + H(+) [RHEA:24292]
  N(2)-acetyl-L-ornithine + L-glutamate = N-acetyl-L-glutamate + L-ornithine [RHEA:15349]
Step 2 of 4: acetylglutamate kinase (EC 2.7.2.8). Genes: argB (DFJ64_3470, A0A3D9VIG3)
  N-acetyl-L-glutamate + ATP = N-acetyl-L-glutamyl 5-phosphate + ADP [RHEA:14629]
Step 3 of 4: N-acetyl-gamma-glutamyl-phosphate reductase (EC 1.2.1.38). Genes: argC (DFJ64_3468, A0A3D9V888)
  N-acetyl-L-glutamate 5-semialdehyde + phosphate + NADP(+) = N-acetyl-L-glutamyl 5-phosphate + NADPH + H(+) [RHEA:21588]
Step 4 of 4: acetylornithine transaminase (EC 2.6.1.11). Genes: argD (DFJ64_3471, A0A3D9VFS0)
  N(2)-acetyl-L-ornithine + 2-oxoglutarate = N-acetyl-L-glutamate 5-semialdehyde + L-glutamate [RHEA:18049]

Sub-pathway: carbamoyl phosphate from bicarbonate
Step 1 of 1: carbamoyl-phosphate synthase (glutamine-hydrolyzing) (EC 6.3.5.5). Genes: carA (DFJ64_3748, A0A3D9VC45)
  hydrogencarbonate + L-glutamine + 2 ATP + H2O = carbamoyl phosphate + L-glutamate + 2 ADP + phosphate + 2 H(+) [RHEA:18633]
  L-glutamine + H2O = L-glutamate + NH4(+) [RHEA:15889]
Step 1 of 1: carbamoyl-phosphate synthase (glutamine-hydrolyzing) (EC 6.3.5.5); carbamoyl-phosphate synthase (ammonia) (EC 6.3.4.16). Genes: carB (DFJ64_3749, A0A3D9VJ88)
  hydrogencarbonate + L-glutamine + 2 ATP + H2O = carbamoyl phosphate + L-glutamate + 2 ADP + phosphate + 2 H(+) [RHEA:18633]
  hydrogencarbonate + NH4(+) + 2 ATP = carbamoyl phosphate + 2 ADP + phosphate + 2 H(+) [RHEA:18029]

Sub-pathway: L-arginine from L-ornithine and carbamoyl phosphate
Step 2 of 3: argininosuccinate synthase (EC 6.3.4.5). Genes: argG (DFJ64_3474, A0A3D9V883)
  L-citrulline + L-aspartate + ATP = 2-(N(omega)-L-arginino)succinate + AMP + diphosphate + H(+) [RHEA:10932]
Step 3 of 3: argininosuccinate lyase (EC 4.3.2.1). Genes: argH (DFJ64_3475, A0A3D9V948)
  2-(N(omega)-L-arginino)succinate = fumarate + L-arginine [RHEA:24020]

Not placed at a step:
Other members. Genes: argR (DFJ64_3473, A0A3D9V910)
